One subsystem of EMBL GEMs Kaistia granuli DSM 23481 Ko04, a genome-scale metabolic model of Kaistia granuli DSM 23481 Ko04: 18 reactions and 6 genes.
The model file names no subsystems; reactions are grouped by the subsystem or pathway that their identifiers have in BiGG, VMH, KEGG or MetaCyc, so a group may be only a fragment of its pathway.

1. Ketogluconate transport via diffusion  extracellular to periplasm
   2-Dehydro-D-gluconate [extracellular space] <=> 2-Dehydro-D-gluconate [periplasm]

2. 4-hydroxybenzaldehyde transport via diffusion (extracellular to periplasm)
   4-Hydroxybenzaldehyde [extracellular space] <=> 4-Hydroxybenzaldehyde [periplasm]
   Genes: WP_018184442.1

3. 4-Hydroxybenzoate transport (extracellular)
   4-Hydroxybenzoate [extracellular space] <=> 4-Hydroxybenzoate [periplasm]
   Genes: WP_018184442.1

4. Arsenate transporter (extracellular to periplasm)
   Arsenate [extracellular space] <=> Arsenate [periplasm]
   Genes: WP_018184442.1

5. Benzyl alcohol transport via diffusion (extraorganism to periplasm)
   Benzyl alcohol [periplasm] <=> Benzyl alcohol [extracellular space]
   Genes: WP_018184442.1

6. Benzoate transport via diffusion (extracellular to periplasm)
   Benzoate [extracellular space] <=> Benzoate [periplasm]
   Genes: WP_018184442.1

7. Cromate transport via diffusion (extracellular to periplasm)
   Chromate [extracellular space] <=> Chromate [periplasm]
   Genes: WP_018184442.1

8. Fe-enterobactin transport via ton system (extracellular)
   Fe-enterobactin [extracellular space] + H+ [periplasm] => H+ [cytosol] + Fe-enterobactin [periplasm]

9. Guanine transport via diffusion (extracellular to periplasm)
   Guanine [extracellular space] <=> Guanine [periplasm]
   Genes: WP_018184442.1

10. 4-hydroxyphenylacetate transport via diffusion (extracellular to periplasm)
   4-Hydroxyphenylacetate [extracellular space] <=> 4-Hydroxyphenylacetate [periplasm]
   Genes: WP_018183595.1

11. Isobutyrate transport via diffusion (extracellular to periplasm)
   Isobutyrate [extracellular space] <=> Isobutyrate [periplasm]
   Genes: WP_018184442.1

12. KDO(2)-lipid IV A transport via vector (periplasm to extracellular)
   KDO(2)-lipid IV(A) [periplasm] => KDO(2)-lipid IV(A) [extracellular space]

13. Oxalate:Formate antiporter (extracellular to periplasm)
   Oxalate [extracellular space] <=> Oxalate [periplasm]
   Genes: WP_018184442.1

14. Toluene  outer membrane porin transport
   Toluene [extracellular space] <=> Toluene [periplasm]
   Genes: WP_018184442.1

15. Novobiocin transport via diffusion (extracellular to periplasm)
   Novobiocin [extracellular space] <=> Novobiocin [periplasm]
   Genes: none (spontaneous)

16. Novobiocin transport via TolC system
   H+ [periplasm] + Novobiocin [periplasm] => H+ [cytosol] + Novobiocin [extracellular space]
   Genes: (WP_018181844.1 and WP_018181845.1 and WP_040878147.1) or (WP_018181845.1 and WP_018184837.1 and WP_040878147.1)

17. Rifampin transport via diffusion (extracellular to periplasm)
   Rifampin [extracellular space] <=> Rifampin [periplasm]
   Genes: none (spontaneous)

18. Rifampin transport via TolC system
   H+ [periplasm] + Rifampin [periplasm] => H+ [cytosol] + Rifampin [extracellular space]
   Genes: (WP_018181844.1 and WP_018181845.1 and WP_040878147.1) or (WP_018181845.1 and WP_018184837.1 and WP_040878147.1)

Subsystem: Transport, Outer Membrane